Organism: Capsella rubella
Source: PlantRegMap
Method: promoter scan with the factor's binding motif, no further support

Genes with the motif in their promoter (397):
Carubv10000064m.g, Carubv10000128m.g, Carubv10000263m.g, Carubv10000273m.g, Carubv10000354m.g, Carubv10000379m.g, Carubv10000388m.g, Carubv10000396m.g, Carubv10000429m.g, Carubv10000615m.g, Carubv10000704m.g, Carubv10000816m.g, Carubv10000849m.g, Carubv10000882m.g, Carubv10000968m.g, Carubv10000995m.g, Carubv10001170m.g, Carubv10001241m.g, Carubv10001341m.g, Carubv10001534m.g, Carubv10001550m.g, Carubv10001578m.g, Carubv10001614m.g, Carubv10001667m.g, Carubv10001740m.g,
Carubv10001819m.g, Carubv10001862m.g, Carubv10001903m.g, Carubv10001918m.g, Carubv10001973m.g, Carubv10002023m.g, Carubv10002029m.g, Carubv10002031m.g, Carubv10002084m.g, Carubv10002090m.g, Carubv10002110m.g, Carubv10002148m.g, Carubv10002418m.g, Carubv10002627m.g, Carubv10002771m.g, Carubv10002813m.g, Carubv10002815m.g, Carubv10002874m.g, Carubv10002957m.g, Carubv10003091m.g, Carubv10003094m.g, Carubv10003168m.g, Carubv10003220m.g, Carubv10003293m.g, Carubv10003337m.g,
Carubv10003434m.g, Carubv10003503m.g, Carubv10003536m.g, Carubv10003549m.g, Carubv10003640m.g, Carubv10004020m.g, Carubv10004097m.g, Carubv10004100m.g, Carubv10004207m.g, Carubv10004382m.g, Carubv10004419m.g, Carubv10004435m.g, Carubv10004490m.g, Carubv10004510m.g, Carubv10004578m.g, Carubv10004654m.g, Carubv10004655m.g, Carubv10004672m.g, Carubv10004798m.g, Carubv10004823m.g, Carubv10004875m.g, Carubv10004883m.g, Carubv10004947m.g, Carubv10004962m.g, Carubv10005123m.g,
Carubv10005233m.g, Carubv10005467m.g, Carubv10005525m.g, Carubv10005561m.g, Carubv10005669m.g, Carubv10005760m.g, Carubv10005814m.g, Carubv10005830m.g, Carubv10005835m.g, Carubv10005873m.g, Carubv10005975m.g, Carubv10006157m.g, Carubv10006323m.g, Carubv10006379m.g, Carubv10006396m.g, Carubv10006408m.g, Carubv10006495m.g, Carubv10006504m.g, Carubv10006605m.g, Carubv10006614m.g, Carubv10006634m.g, Carubv10006971m.g, Carubv10007057m.g, Carubv10007074m.g, Carubv10007090m.g,
Carubv10007496m.g, Carubv10007766m.g, Carubv10007785m.g, Carubv10007939m.g, Carubv10007940m.g, Carubv10008014m.g, Carubv10008016m.g, Carubv10008021m.g, Carubv10008024m.g, Carubv10008037m.g, Carubv10008314m.g, Carubv10008384m.g, Carubv10008455m.g, Carubv10008464m.g, Carubv10008487m.g, Carubv10008811m.g, Carubv10008816m.g, Carubv10008909m.g, Carubv10008920m.g, Carubv10009117m.g, Carubv10009205m.g, Carubv10009315m.g, Carubv10009378m.g, Carubv10009456m.g, Carubv10009573m.g,
Carubv10009654m.g, Carubv10009659m.g, Carubv10009831m.g, Carubv10009843m.g, Carubv10009856m.g, Carubv10010242m.g, Carubv10010275m.g, Carubv10010280m.g, Carubv10010355m.g, Carubv10010443m.g, Carubv10010945m.g, Carubv10011054m.g, Carubv10011074m.g, Carubv10011199m.g, Carubv10011244m.g, Carubv10011251m.g, Carubv10011299m.g, Carubv10011333m.g, Carubv10011335m.g, Carubv10011417m.g, Carubv10011460m.g, Carubv10011473m.g, Carubv10011538m.g, Carubv10011618m.g, Carubv10011676m.g,
Carubv10011735m.g, Carubv10011877m.g, Carubv10011963m.g, Carubv10011966m.g, Carubv10012015m.g, Carubv10012218m.g, Carubv10012221m.g, Carubv10012235m.g, Carubv10012304m.g, Carubv10012345m.g, Carubv10012372m.g, Carubv10012417m.g, Carubv10012421m.g, Carubv10012450m.g, Carubv10012495m.g, Carubv10012502m.g, Carubv10012524m.g, Carubv10012528m.g, Carubv10012566m.g, Carubv10012654m.g, Carubv10012687m.g, Carubv10012824m.g, Carubv10012825m.g, Carubv10012959m.g, Carubv10012970m.g,
Carubv10013070m.g, Carubv10013171m.g, Carubv10013332m.g, Carubv10013346m.g, Carubv10013473m.g, Carubv10013551m.g, Carubv10013669m.g, Carubv10013712m.g, Carubv10013919m.g, Carubv10013960m.g, Carubv10014028m.g, Carubv10014048m.g, Carubv10014076m.g, Carubv10014164m.g, Carubv10014225m.g, Carubv10014229m.g, Carubv10014325m.g, Carubv10014342m.g, Carubv10014598m.g, Carubv10014632m.g, Carubv10014763m.g, Carubv10014869m.g, Carubv10014873m.g, Carubv10014915m.g, Carubv10014932m.g,
Carubv10014973m.g, Carubv10015051m.g, Carubv10015140m.g, Carubv10015156m.g, Carubv10015168m.g, Carubv10015248m.g, Carubv10015273m.g, Carubv10015278m.g, Carubv10015336m.g, Carubv10015371m.g, Carubv10015407m.g, Carubv10015412m.g, Carubv10015512m.g, Carubv10015591m.g, Carubv10015692m.g, Carubv10015727m.g, Carubv10015766m.g, Carubv10015787m.g, Carubv10015867m.g, Carubv10015897m.g, Carubv10015969m.g, Carubv10016096m.g, Carubv10016183m.g, Carubv10016189m.g, Carubv10016372m.g,
Carubv10016380m.g, Carubv10016384m.g, Carubv10016395m.g, Carubv10016485m.g, Carubv10016515m.g, Carubv10016564m.g, Carubv10016691m.g, Carubv10016862m.g, Carubv10016935m.g, Carubv10016960m.g, Carubv10017026m.g, Carubv10017034m.g, Carubv10017191m.g, Carubv10017267m.g, Carubv10017355m.g, Carubv10017425m.g, Carubv10017463m.g, Carubv10017471m.g, Carubv10017513m.g, Carubv10017559m.g, Carubv10017562m.g, Carubv10017603m.g, Carubv10017631m.g, Carubv10017664m.g, Carubv10017712m.g,
Carubv10017888m.g, Carubv10017919m.g, Carubv10017946m.g, Carubv10017959m.g, Carubv10017987m.g, Carubv10018114m.g, Carubv10018131m.g, Carubv10018144m.g, Carubv10018166m.g, Carubv10018225m.g, Carubv10018343m.g, Carubv10018458m.g, Carubv10018597m.g, Carubv10018659m.g, Carubv10018688m.g, Carubv10018712m.g, Carubv10018781m.g, Carubv10018965m.g, Carubv10019012m.g, Carubv10019359m.g, Carubv10019372m.g, Carubv10019417m.g, Carubv10019485m.g, Carubv10019542m.g, Carubv10019544m.g,
Carubv10019639m.g, Carubv10019666m.g, Carubv10019909m.g, Carubv10019927m.g, Carubv10019933m.g, Carubv10019936m.g, Carubv10019957m.g, Carubv10020006m.g, Carubv10020083m.g, Carubv10020149m.g, Carubv10020153m.g, Carubv10020185m.g, Carubv10020214m.g, Carubv10020235m.g, Carubv10020390m.g, Carubv10020399m.g, Carubv10020501m.g, Carubv10020514m.g, Carubv10020532m.g, Carubv10020540m.g, Carubv10020549m.g, Carubv10020587m.g, Carubv10020650m.g, Carubv10020701m.g, Carubv10020744m.g,
Carubv10020760m.g, Carubv10020780m.g, Carubv10020889m.g, Carubv10020967m.g, Carubv10021022m.g, Carubv10021043m.g, Carubv10021196m.g, Carubv10021524m.g, Carubv10021687m.g, Carubv10021729m.g, Carubv10021992m.g, Carubv10022070m.g, Carubv10022115m.g, Carubv10022188m.g, Carubv10022293m.g, Carubv10022369m.g, Carubv10022466m.g, Carubv10022472m.g, Carubv10022522m.g, Carubv10022622m.g, Carubv10022630m.g, Carubv10022680m.g, Carubv10022702m.g, Carubv10022748m.g, Carubv10022929m.g,
Carubv10022931m.g, Carubv10022964m.g, Carubv10023047m.g, Carubv10023051m.g, Carubv10023095m.g, Carubv10023102m.g, Carubv10023148m.g, Carubv10023259m.g, Carubv10023368m.g, Carubv10023403m.g, Carubv10023488m.g, Carubv10023499m.g, Carubv10023740m.g, Carubv10023811m.g, Carubv10023870m.g, Carubv10023882m.g, Carubv10023902m.g, Carubv10024100m.g, Carubv10024136m.g, Carubv10024297m.g, Carubv10024305m.g, Carubv10024416m.g, Carubv10024477m.g, Carubv10024481m.g, Carubv10024506m.g,
Carubv10024898m.g, Carubv10024935m.g, Carubv10024958m.g, Carubv10024969m.g, Carubv10025033m.g, Carubv10025110m.g, Carubv10025116m.g, Carubv10025118m.g, Carubv10025176m.g, Carubv10025245m.g, Carubv10025351m.g, Carubv10025466m.g, Carubv10025556m.g, Carubv10025663m.g, Carubv10025815m.g, Carubv10025837m.g, Carubv10025928m.g, Carubv10025989m.g, Carubv10026006m.g, Carubv10026123m.g, Carubv10026329m.g, Carubv10026589m.g, Carubv10026603m.g, Carubv10026624m.g, Carubv10026708m.g,
Carubv10026825m.g, Carubv10026943m.g, Carubv10026952m.g, Carubv10026992m.g, Carubv10027097m.g, Carubv10027184m.g, Carubv10027192m.g, Carubv10027205m.g, Carubv10027275m.g, Carubv10027384m.g, Carubv10027495m.g, Carubv10027553m.g, Carubv10027566m.g, Carubv10027609m.g, Carubv10027657m.g, Carubv10027803m.g, Carubv10027817m.g, Carubv10027879m.g, Carubv10027938m.g, Carubv10028112m.g, Carubv10028224m.g, Carubv10028590m.g

Regulon: Carubv10001432m.g targets
